3',5'-cyclic AMP degradation in Anas platyrhynchos platyrhynchos

Class: Purine metabolism. Proteins placed by automatic annotation (unreviewed entries).

Sub-pathway: AMP from 3',5'-cyclic AMP
Step 1 of 1: 3',5'-cyclic-AMP phosphodiesterase (EC 3.1.4.53). Genes: ENSAPLG00000005416.2 (U3ICL8), PDE4B (U3II09), PDE8B (U3IIF5)
  3',5'-cyclic AMP + H2O = AMP + H(+) [RHEA:25277]

Not placed at a step:
Other members. Genes: PDE8A (U3I8D7)
